Organism: Pseudomonas fluorescens SBW25
Source: PFLU216595Cyc 22.5 (computationally predicted pathway/genome database)

Steps:
1. an [L-cysteine desulfurase] + L-cysteine => an S-sulfanyl-[L-cysteine desulfurase] + L-alanine (EC 2.8.1.7)
   enzyme: IscS subfamily cysteine desulfurase, encoded by PFLU_RS24855
   enzyme: class V aminotransferase, encoded by PFLU_RS10125
2. an S-sulfanyl-[L-cysteine desulfurase] + a [disordered-form [Fe-S] cluster scaffold protein] => an S-sulfanyl-[cysteine desulfurase]-[disordered-form scaffold protein] complex
   enzyme: scaffold protein for iron-sulfur cluster assembly, encoded by PFLU_RS24850; evidence: computational, PMID 15189570
3. an S-sulfanyl-[cysteine desulfurase]-[disordered-form scaffold protein] complex => a [cysteine desulfurase]-S-sulfanyl-[disordered-form scaffold protein] complex (EC 2.8.1.7)
   enzyme: IscS subfamily cysteine desulfurase, encoded by PFLU_RS24855
   enzyme: class V aminotransferase, encoded by PFLU_RS10125
4. a [cysteine desulfurase]-S-sulfanyl-[disordered-form scaffold protein] complex + L-cysteine => an S-sulfanyl-[cysteine desulfurase]-S-sulfanyl-[disordered-form scaffold protein] complex + L-alanine (EC 2.8.1.7)
   enzyme: IscS subfamily cysteine desulfurase, encoded by PFLU_RS24855
   enzyme: class V aminotransferase, encoded by PFLU_RS10125
5. an S-sulfanyl-[cysteine desulfurase]-S-sulfanyl-[disordered-form scaffold protein] complex => a [cysteine desulfurase]-(S-sulfanyl)2-[disordered-form scaffold protein] complex (EC 2.8.1.7)
   enzyme: IscS subfamily cysteine desulfurase, encoded by PFLU_RS24855
   enzyme: class V aminotransferase, encoded by PFLU_RS10125
6. a [cysteine desulfurase]-(S-sulfanyl)2-[disordered-form scaffold protein] complex + 2 Fe3+ => a [cysteine desulfurase]-[scaffold protein-(2Fe-2S)] complex
   no enzyme is linked to this step in the database
7. a [cysteine desulfurase]-[scaffold protein-(2Fe-2S)] complex + an [Fe-S cluster biosynthesis co-chaperone] => a [co-chaperone]-[scaffold protein-(2Fe-2S)] complex + an [L-cysteine desulfurase]
   no enzyme is linked to this step in the database
8. a [co-chaperone]-[scaffold protein-(2Fe-2S)] complex + an [Fe-S cluster biosynthesis chaperone]-ATP => a [chaperone-ATP]-[co-chaperone]-[scaffold protein-(2Fe-2S)] complex
   enzyme: SSQ1 chaperone, encoded by hscA (PFLU_RS24835); evidence: computational, PMID 15189570
9. a [chaperone-ATP]-[co-chaperone]-[scaffold protein-(2Fe-2S)] complex + an apo-iron-sulfur protein => a [chaperone-ADP]-[disordered-form scaffold protein] complex + an [Fe-S cluster biosynthesis co-chaperone] + an [2Fe-2S] cluster protein + phosphate
   enzyme: SSQ1 chaperone ATPase, encoded by hscA (PFLU_RS24835); evidence: computational, PMID 15189570
10. a [chaperone-ADP]-[disordered-form scaffold protein] complex + ATP => an [Fe-S cluster biosynthesis chaperone]-ATP + a [disordered-form [Fe-S] cluster scaffold protein] + ADP (EC 3.6.4)
   enzyme: non-chaperonin molecular chaperone ATPase, encoded by hscA (PFLU_RS24835); evidence: computational, PMID 15189570

Genes (4): PFLU_RS24855, PFLU_RS10125, PFLU_RS24850, hscA

This is the pathway [2Fe-2S] iron-sulfur cluster biosynthesis

Identifier: PWY-7250
Synonyms: [Fe-S] cluster biosynthesis; [2Fe-2S] cluster biosynthesis
Pathway class: Cofactor, Prosthetic Group, Electron Carrier, and Vitamin Biosynthesis
Evidence: computational
